IMP biosynthesis via salvage pathway in Williamsia limnetica

Class: Purine metabolism. Proteins placed by automatic annotation (unreviewed entries).

Sub-pathway: IMP from hypoxanthine
Step 1 of 1: hypoxanthine phosphoribosyltransferase (EC 2.4.2.8). Genes: DFR67_10296 (A0A318RR97)
  IMP + diphosphate = hypoxanthine + 5-phospho-alpha-D-ribose 1-diphosphate [RHEA:17973]
  GMP + diphosphate = guanine + 5-phospho-alpha-D-ribose 1-diphosphate [RHEA:25424]
